A KEGG organism pathway
Organism: Serpentinimonas maccroryi (Prokaryotes > Bacteria > Betaproteobacteria > Serpentinimonas)
The steps and any description are KEGG's general ones. This genome's genes are matched to them by orthology.

## Reaction sequence 1
1) Pyruvate + Thiamin diphosphate => 2-(alpha-Hydroxyethyl)thiamine diphosphate. Pyruvate + Thiamin diphosphate <=> 2-(alpha-Hydroxyethyl)thiamine diphosphate + CO2 (R00014, EC 1.2.4.1). Catalysed by pyruvate dehydrogenase E1 component: aceE (SMCB_0982).
2) 2-(alpha-Hydroxyethyl)thiamine diphosphate + Enzyme N6-(lipoyl)lysine <=> [Dihydrolipoyllysine-residue acetyltransferase] S-acetyldihydrolipoyllysine + Thiamin diphosphate (R03270, EC 1.2.4.1). Catalysed by pyruvate dehydrogenase E1 component: aceE.
3) [Dihydrolipoyllysine-residue acetyltransferase] S-acetyldihydrolipoyllysine => Acetyl-CoA + Enzyme N6-(dihydrolipoyl)lysine. Acetyl-CoA + Enzyme N6-(dihydrolipoyl)lysine <=> CoA + [Dihydrolipoyllysine-residue acetyltransferase] S-acetyldihydrolipoyllysine (R02569, EC 2.3.1.12). Catalysed by pyruvate dehydrogenase E2 component (dihydrolipoyllysine-residue acetyltransferase): pdhC (SMCB_0981).
* Alternative to steps 1-3: Pyruvate => Acetyl-CoA. Pyruvate + CoA + NAD+ <=> Acetyl-CoA + CO2 + NADH + H+ (R00209, EC 1.2.1.104). Catalysed by pyruvate dehydrogenase E1 component: aceE; dihydrolipoyl dehydrogenase: SMCB_1105, SMCB_0980; pyruvate dehydrogenase E2 component (dihydrolipoyllysine-residue acetyltransferase): pdhC.
4) Enzyme N6-(dihydrolipoyl)lysine <=> Enzyme N6-(lipoyl)lysine. Enzyme N6-(dihydrolipoyl)lysine + NAD+ <=> Enzyme N6-(lipoyl)lysine + NADH + H+ (R07618, EC 1.8.1.4). Catalysed by dihydrolipoyl dehydrogenase: SMCB_1105, SMCB_0980.

## Reaction sequence 2
1) Octanoyl-[acp] => [Lipoyl-carrier protein E2]-N6-octanoyl-L-lysine. Octanoyl-[acp] + Lipoyl-carrier protein E2 <=> [Lipoyl-carrier protein E2]-N6-octanoyl-L-lysine + Acyl-carrier protein (R12427, EC 2.3.1.181). Catalysed by lipoyl(octanoyl) transferase: SMCB_0014.
2) [Lipoyl-carrier protein E2]-N6-octanoyl-L-lysine => Enzyme N6-(dihydrolipoyl)lysine. [Lipoyl-carrier protein E2]-N6-octanoyl-L-lysine + [Fe-S] cluster scaffold protein carrying a [4Fe-4S]2+ cluster + 2 S-Adenosyl-L-methionine + 2 Reduced [2Fe-2S] ferredoxin + 8 H+ <=> Enzyme N6-(dihydrolipoyl)lysine + [Fe-S] cluster scaffold protein + 2 Hydrogen sulfide + 4 Fe2+ + 2 L-Methionine + 2 5'-Deoxyadenosine + 2 Oxidized [2Fe-2S] ferredoxin (R12423, EC 2.8.1.8). Catalysed by lipoyl synthase: SMCB_0013.
3) From the substrate of step 1: Octanoyl-[acp] => [Glycine cleavage system H]-N6-octanoyl-L-lysine. Octanoyl-[acp] + Glycine cleavage system H <=> [Glycine cleavage system H]-N6-octanoyl-L-lysine + Acyl-carrier protein (R12428, EC 2.3.1.181). Catalysed by lipoyl(octanoyl) transferase: SMCB_0014.
4) [Glycine cleavage system H]-N6-octanoyl-L-lysine => Dihydrolipoylprotein. [Glycine cleavage system H]-N6-octanoyl-L-lysine + [Fe-S] cluster scaffold protein carrying a [4Fe-4S]2+ cluster + 2 S-Adenosyl-L-methionine + 2 Reduced [2Fe-2S] ferredoxin + 8 H+ <=> Dihydrolipoylprotein + [Fe-S] cluster scaffold protein + 2 Hydrogen sulfide + 4 Fe2+ + 2 L-Methionine + 2 5'-Deoxyadenosine + 2 Oxidized [2Fe-2S] ferredoxin (R12424, EC 2.8.1.8). Catalysed by lipoyl synthase: SMCB_0013.

## Reaction sequence 3
1) Glycine + Lipoylprotein <=> [Protein]-S8-aminomethyldihydrolipoyllysine + CO2 (R03425, EC 1.4.4.2). Catalysed by glycine cleavage system P protein (glycine dehydrogenase): gcvP (SMCB_0741).
2) [Protein]-S8-aminomethyldihydrolipoyllysine + Tetrahydrofolate <=> Dihydrolipoylprotein + 5,10-Methylenetetrahydrofolate + Ammonia (R04125, EC 2.1.2.10). Catalysed by glycine cleavage system T protein (aminomethyltransferase): SMCB_0743.
3) Dihydrolipoylprotein <=> Lipoylprotein. Dihydrolipoylprotein + NAD+ <=> Lipoylprotein + NADH + H+ (R03815, EC 1.8.1.4). Catalysed by dihydrolipoyl dehydrogenase: SMCB_1105, SMCB_0980.
4) From the substrate of step 2: Glycine + Tetrahydrofolate => Ammonia + 5,10-Methylenetetrahydrofolate. Glycine + Tetrahydrofolate + NAD+ <=> 5,10-Methylenetetrahydrofolate + Ammonia + CO2 + NADH + H+ (R01221, EC 1.4.1.27). Catalysed by glycine cleavage system P protein (glycine dehydrogenase): gcvP; dihydrolipoyl dehydrogenase: SMCB_1105, SMCB_0980; glycine cleavage system T protein (aminomethyltransferase): SMCB_0743; glycine cleavage system H protein: SMCB_0742.

## Further reactions
* 2-Oxoglutarate + Thiamin diphosphate => 3-Carboxy-1-hydroxypropyl-ThPP. 2-Oxoglutarate + Thiamin diphosphate <=> 3-Carboxy-1-hydroxypropyl-ThPP + CO2 (R00621, EC 1.2.4.2). Catalysed by 2-oxoglutarate dehydrogenase E1 component: sucA (SMCB_1107).
* 3-Carboxy-1-hydroxypropyl-ThPP + Enzyme N6-(lipoyl)lysine <=> [Dihydrolipoyllysine-residue succinyltransferase] S-succinyldihydrolipoyllysine + Thiamin diphosphate (R03316, EC 1.2.4.2). Catalysed by 2-oxoglutarate dehydrogenase E1 component: sucA.
* [Dihydrolipoyllysine-residue succinyltransferase] S-glutaryldihydrolipoyllysine => Enzyme N6-(dihydrolipoyl)lysine + Glutaryl-CoA. Glutaryl-CoA + Enzyme N6-(dihydrolipoyl)lysine <=> CoA + [Dihydrolipoyllysine-residue succinyltransferase] S-glutaryldihydrolipoyllysine (R02571, EC 2.3.1.61). Catalysed by 2-oxoglutarate dehydrogenase E2 component (dihydrolipoamide succinyltransferase): sucB (SMCB_1106).
* [Dihydrolipoyllysine-residue succinyltransferase] S-succinyldihydrolipoyllysine => Succinyl-CoA + Enzyme N6-(dihydrolipoyl)lysine. Succinyl-CoA + Enzyme N6-(dihydrolipoyl)lysine <=> CoA + [Dihydrolipoyllysine-residue succinyltransferase] S-succinyldihydrolipoyllysine (R02570, EC 2.3.1.61). Catalysed by 2-oxoglutarate dehydrogenase E2 component (dihydrolipoamide succinyltransferase): sucB.

The pathway described above: Lipoic acid metabolism - Serpentinimonas maccroryi
KEGG pathway cbab00785
Class: Metabolism > Metabolism of cofactors and vitamins

## Modules complete in this genome
* Glycine cleavage system (M00621)
* Pyruvate oxidation, pyruvate => acetyl-CoA (M00307)
* Lipoic acid biosynthesis, plants and bacteria, octanoyl-ACP => dihydrolipoyl-E2/H (M00881)
